Butanoate metabolism - Helicobacter ailurogastricus
KEGG pathway hail00650
Organism: Helicobacter ailurogastricus (Prokaryotes > Bacteria > Campylobacterota > Helicobacter)
The steps and any description are KEGG's general ones. This genome's genes are matched to them by orthology.
Class: Metabolism > Carbohydrate metabolism

## GABA (gamma-Aminobutyrate) shunt (module M00027, complete in this genome)
(1) L-Glutamate => 4-Aminobutanoate. L-Glutamate <=> 4-Aminobutanoate + CO2 (R00261, EC 4.1.1.15). Catalysed by glutamate decarboxylase: gadB (ASB7_06990).
(2) 4-Aminobutanoate <=> Succinate semialdehyde. 4-Aminobutanoate + 2-Oxoglutarate <=> Succinate semialdehyde + L-Glutamate (R01648, EC 2.6.1.19). Catalysed by 4-aminobutyrate aminotransferase: ASB7_03380.
(3) Succinate semialdehyde => Succinate. Succinate semialdehyde + NAD+ + H2O <=> Succinate + NADH + H+ (R00713, EC 1.2.1.16). Catalysed by succinate-semialdehyde dehydrogenase / glutarate-semialdehyde dehydrogenase: ASB7_03360. Alternatively: Succinate semialdehyde + NADP+ + H2O <=> Succinate + NADPH + H+ (R00714, EC 1.2.1.16, 1.2.1.79). Catalysed by succinate-semialdehyde dehydrogenase / glutarate-semialdehyde dehydrogenase: ASB7_03360.

## Further reactions
* Acetyl-CoA <=> Acetoacetyl-CoA. 2 Acetyl-CoA <=> CoA + Acetoacetyl-CoA (R00238, EC 2.3.1.9). Catalysed by acetyl-CoA C-acetyltransferase: atoB (ASB7_07460).
* Acetoacetate <=> (R)-3-Hydroxybutanoate. (R)-3-Hydroxybutanoate + NAD+ <=> Acetoacetate + NADH + H+ (R01361, EC 1.1.1.30). Catalysed by 3-hydroxybutyrate dehydrogenase: bdhA (ASB7_03780).
* Acetoacetate <=> Acetoacetyl-CoA. Succinyl-CoA + Acetoacetate <=> Succinate + Acetoacetyl-CoA (R00410, EC 2.8.3.5). Catalysed by 3-oxoacid CoA-transferase subunit A: ASB7_07470; 3-oxoacid CoA-transferase subunit B: ASB7_07490.
* Acetone <=> Propan-2-ol. Acetone + NADPH + H+ <=> Propan-2-ol + NADP+ (R01550, EC 1.1.1.80). Catalysed by isopropanol dehydrogenase (NADP+): adh (ASB7_13140).
* Succinate <=> Fumarate. Quinone + Succinate <=> Hydroquinone + Fumarate (R02164, EC 1.3.5.1). Catalysed by succinate dehydrogenase flavoprotein subunit: frdA (ASB7_00350); succinate dehydrogenase iron-sulfur subunit: frdB (ASB7_00360); succinate dehydrogenase subunit C: frdC (ASB7_00340).
* Pyruvate => Acetyl-CoA. 2 Reduced ferredoxin + Acetyl-CoA + CO2 + 2 H+ <=> 2 Oxidized ferredoxin + Pyruvate + CoA (R01196, EC 1.2.7.1, 1.2.7.11). Catalysed by pyruvate ferredoxin oxidoreductase alpha subunit: porA (ASB7_01070); pyruvate ferredoxin oxidoreductase beta subunit: ASB7_01050, ASB7_01060; pyruvate ferredoxin oxidoreductase delta subunit: porD (ASB7_01080); pyruvate ferredoxin oxidoreductase gamma subunit: ASB7_01090; 2-oxoglutarate/2-oxoacid ferredoxin oxidoreductase subunit alpha: oorA (ASB7_04070); 2-oxoglutarate/2-oxoacid ferredoxin oxidoreductase subunit beta: oorB (ASB7_04080).

## Compounds on the reference map, across all species
Pyruvate; Acetyl-CoA; L-Glutamate; 2-Oxoglutarate; Succinate; Succinyl-CoA; Fumarate; Methanol; Butanoyl-CoA; Acetoacetate; Acetone; Succinate semialdehyde; Butanoic acid; Acetoacetyl-CoA; 4-Aminobutanoate; (S)-3-Hydroxy-3-methylglutaryl-CoA; (R)-Malate; Diacetyl; (R)-Acetoin; Crotonoyl-CoA; 4-Hydroxybutanoic acid; (R)-3-Hydroxybutanoate; (S)-3-Hydroxybutanoyl-CoA; Maleic acid; Butanal; (S)-Acetoin; Propan-2-ol; Vinylacetyl-CoA; Glutaconyl-1-CoA; Butanoylphosphate; 2-Hydroxyglutarate; (R,R)-Butane-2,3-diol; (S,S)-Butane-2,3-diol; 2-Hydroxyglutaryl-CoA; (R)-3-Hydroxybutanoyl-CoA; (R)-3-((R)-3-Hydroxybutanoyloxy)butanoate; (S)-2-Acetolactate; 1-Butanol; Poly-beta-hydroxybutyrate; 3-Butynoate; 3-Butyn-1-al; 3-Butyn-1-ol; 4-Hydroxybutyryl-CoA; Methyl acetate; meso-2,3-Butanediol; Propane; Butane

## Modules complete in this genome
* GABA (gamma-Aminobutyrate) shunt (M00027)

## Related pathways
* Glycolysis / Gluconeogenesis; Citrate cycle (TCA cycle); Alanine, aspartate and glutamate metabolism; Arginine and proline metabolism; Pyruvate metabolism; Vitamin B6 metabolism
